One subsystem of EMBL GEMs Helicobacter muridarum ST1, a genome-scale metabolic model of Helicobacter muridarum ST1: 3 reactions and 1 gene.
The model file names no subsystems; reactions are grouped by the subsystem or pathway that their identifiers have in BiGG, VMH, KEGG or MetaCyc, so a group may be only a fragment of its pathway.

1. Fatty acid  CoA ligase  hexadecanoate, EC 6.2.1.3
   ATP + Coenzyme A + Hexadecanoate (n-C16:0) => AMP + Palmitoyl-CoA (n-C16:0CoA) + Diphosphate  (cytosol)
   Genes: WP_034556696.1

2. Fatty acid  CoA ligase  hexadecenoate
   ATP + Coenzyme A + Hexadecenoate (n-C16:1) => AMP + Hexadecenoyl-CoA (n-C16:1CoA) + Diphosphate  (cytosol)
   Genes: WP_034556696.1

3. Fatty acid  CoA ligase  octadecenoate
   ATP + Coenzyme A + Octadecenoate (n-C18:1) => AMP + Octadecenoyl-CoA (n-C18:1CoA) + Diphosphate  (cytosol)
   Genes: WP_034556696.1

Subsystem: Fatty acid activation